Sulfur relay system - Chryseobacterium balustinum
KEGG pathway cbp04122
Organism: Chryseobacterium balustinum (Prokaryotes > Bacteria > Bacteroidota > Chryseobacterium)
Genes are placed on KEGG's reference pathway by orthology. The organism may not use every step.
Only part of this genome's gene assignments is listed here.
Class: Genetic Information Processing > Folding, sorting and degradation

[Interactions and regulation (reference wiring, genes placed by orthology)]
EB354_01930 [iscS] activates EB354_19635 [TST].
EB354_01930 [iscS] activates EB354_21175 [moeB]/EB354_10630 [moeZR].

[Genes]
mnmA (EB354_19920): tRNA 2-thiouridine(34) synthase MnmA [K00566; EC 2.8.1.13]
EB354_19635: sulfurtransferase [K01011; EC 2.8.1.1, 2.8.1.2]
thiS (EB354_21145): sulfur carrier protein [K03154]
EB354_10625: molybdenum cofactor biosynthesis protein MoaE [K03635; EC 2.8.1.12]
moaA (EB354_10670): GTP 3',8-cyclase MoaA [K03639; EC 4.1.99.22]
EB354_01930: cysteine desulfurase [K04487; EC 2.8.1.7]
EB354_21175: HesA/MoeB/ThiF family protein [K21029; EC 2.7.7.80]
EB354_10630: molybdenum cofactor biosynthesis protein [K21147; EC 2.7.7.80, 2.7.7.-, 2.8.1.11, 2.8.1.-]
